Pathway: Pyruvate metabolism - Streptomyces parvulus
KEGG pathway spav00620
Organism: Streptomyces parvulus (Prokaryotes > Bacteria > Actinomycetota > Streptomyces)
The steps and any description are KEGG's general ones. This genome's genes are matched to them by orthology.
Class: Metabolism > Carbohydrate metabolism

Pyruvate oxidation, pyruvate => acetyl-CoA (module M00307, complete in this genome)
1) Pyruvate + Thiamin diphosphate => 2-(alpha-Hydroxyethyl)thiamine diphosphate. Pyruvate + Thiamin diphosphate <=> 2-(alpha-Hydroxyethyl)thiamine diphosphate + CO2 (R00014, EC 1.2.4.1). Catalysed by pyruvate dehydrogenase E1 component: Spa2297_09025, Spa2297_09975.
2) 2-(alpha-Hydroxyethyl)thiamine diphosphate + Enzyme N6-(lipoyl)lysine <=> [Dihydrolipoyllysine-residue acetyltransferase] S-acetyldihydrolipoyllysine + Thiamin diphosphate (R03270, EC 1.2.4.1). Catalysed by pyruvate dehydrogenase E1 component: Spa2297_09025, Spa2297_09975.
3) [Dihydrolipoyllysine-residue acetyltransferase] S-acetyldihydrolipoyllysine <=> Acetyl-CoA + Enzyme N6-(dihydrolipoyl)lysine. Acetyl-CoA + Enzyme N6-(dihydrolipoyl)lysine <=> CoA + [Dihydrolipoyllysine-residue acetyltransferase] S-acetyldihydrolipoyllysine (R02569, EC 2.3.1.12). Catalysed by pyruvate dehydrogenase E2 component (dihydrolipoyllysine-residue acetyltransferase): Spa2297_09015.
- Alternative to steps 1-3: Pyruvate => Acetyl-CoA. Pyruvate + CoA + NAD+ <=> Acetyl-CoA + CO2 + NADH + H+ (R00209, EC 1.2.1.104). Catalysed by pyruvate dehydrogenase E1 component: Spa2297_09025, Spa2297_09975; dihydrolipoyl dehydrogenase: Spa2297_09010; pyruvate dehydrogenase E2 component (dihydrolipoyllysine-residue acetyltransferase): Spa2297_09015. Alternatively: 2 Reduced ferredoxin + Acetyl-CoA + CO2 + 2 H+ <=> 2 Oxidized ferredoxin + Pyruvate + CoA (R01196, EC 1.2.7.11). Catalysed by 2-oxoglutarate/2-oxoacid ferredoxin oxidoreductase subunit alpha: Spa2297_19425; 2-oxoglutarate/2-oxoacid ferredoxin oxidoreductase subunit beta: Spa2297_19420.
4) Enzyme N6-(dihydrolipoyl)lysine <=> Enzyme N6-(lipoyl)lysine. Enzyme N6-(dihydrolipoyl)lysine + NAD+ <=> Enzyme N6-(lipoyl)lysine + NADH + H+ (R07618, EC 1.8.1.4). Catalysed by dihydrolipoyl dehydrogenase: Spa2297_09010.

Phosphate acetyltransferase-acetate kinase pathway, acetyl-CoA => acetate (module M00579, complete in this genome)
1) Acetyl-CoA <=> Acetyl phosphate. Acetyl-CoA + Orthophosphate <=> CoA + Acetyl phosphate (R00230, EC 2.3.1.8). Catalysed by phosphate acetyltransferase: Spa2297_22930.
2) Acetyl phosphate <=> Acetate. ATP + Acetate <=> ADP + Acetyl phosphate (R00315, EC 2.7.2.1). Catalysed by acetate kinase: Spa2297_22925.

CAM (Crassulacean acid metabolism), dark (module M00168, complete in this genome)
1) Phosphoenolpyruvate + CO2 => Oxaloacetate. Orthophosphate + Oxaloacetate <=> H2O + Phosphoenolpyruvate + CO2 (R00345, EC 4.1.1.31). Catalysed by phosphoenolpyruvate carboxylase: Spa2297_13575.
2) Oxaloacetate <=> (S)-Malate. (S)-Malate + NAD+ <=> Oxaloacetate + NADH + H+ (R00342, EC 1.1.1.37). Catalysed by malate dehydrogenase: Spa2297_20360.

Further reactions
- Pyruvate <=> Phosphoenolpyruvate. ATP + Pyruvate + Orthophosphate <=> AMP + Phosphoenolpyruvate + Diphosphate (R00206, EC 2.7.9.1). Catalysed by pyruvate, orthophosphate dikinase: Spa2297_03910, Spa2297_10525.
- Phosphoenolpyruvate => Pyruvate. ATP + Pyruvate <=> ADP + Phosphoenolpyruvate (R00200, EC 2.7.1.40). Catalysed by pyruvate kinase: Spa2297_08195, Spa2297_22920.
- Acetyl phosphate => Acetate. Acetyl phosphate + H2O <=> Acetate + Orthophosphate (R00317, EC 3.6.1.7). Catalysed by acylphosphatase: Spa2297_23660.
- Acetate <=> Acetyl adenylate. ATP + Acetate <=> Diphosphate + Acetyl adenylate (R00316, EC 6.2.1.1). Catalysed by acetyl-CoA synthetase: Spa2297_17900, Spa2297_26260.
- Acetyl adenylate <=> Acetyl-CoA. Acetyl adenylate + CoA <=> AMP + Acetyl-CoA (R00236, EC 6.2.1.1). Catalysed by acetyl-CoA synthetase: Spa2297_17900, Spa2297_26260.
- Acetyl-CoA => Acetoacetyl-CoA. 2 Acetyl-CoA <=> CoA + Acetoacetyl-CoA (R00238, EC 2.3.1.9). Catalysed by acetyl-CoA C-acetyltransferase: Spa2297_13370, Spa2297_18895, Spa2297_22820, Spa2297_28025.
- Acetyl-CoA => (S)-Malate. (S)-Malate + CoA <=> Acetyl-CoA + H2O + Glyoxylate (R00472, EC 2.3.3.9). Catalysed by malate synthase: Spa2297_26410.
- (S)-Malate <=> Pyruvate. (S)-Malate + NAD+ <=> Pyruvate + CO2 + NADH + H+ (R00214, EC 1.1.1.38). Catalysed by malate dehydrogenase (oxaloacetate-decarboxylating): Spa2297_12750, Spa2297_22265.
- Pyruvate => Oxaloacetate. ATP + Pyruvate + HCO3- <=> ADP + Orthophosphate + Oxaloacetate (R00344, EC 6.4.1.1). Catalysed by pyruvate carboxylase: Spa2297_30845.
- Pyruvate => Acetate. Pyruvate + Ubiquinone + H2O <=> Acetate + Ubiquinol + CO2 (R03145, EC 1.2.5.1). Catalysed by pyruvate dehydrogenase (quinone): Spa2297_26085, Spa2297_31835.
- Acetyl-CoA => Malonyl-CoA. ATP + Acetyl-CoA + HCO3- <=> ADP + Orthophosphate + Malonyl-CoA (R00742, EC 6.4.1.2). Catalysed by acetyl-CoA/propionyl-CoA/long-chain acyl-CoA carboxylase, biotin carboxylase, biotin carboxyl carrier protein: Spa2297_20835.
- Acetyl-CoA => alpha-Isopropylmalate. alpha-Isopropylmalate + CoA <=> Acetyl-CoA + 3-Methyl-2-oxobutanoic acid + H2O (R01213, EC 2.3.3.13). Catalysed by 2-isopropylmalate synthase: Spa2297_02900, Spa2297_10645, Spa2297_23405.
- (R)-Lactate => Pyruvate. (R)-Lactate + Acceptor <=> Pyruvate + Reduced acceptor (R00297, EC 1.1.99.6). Catalysed by D-lactate dehydrogenase: Spa2297_00980.
- (R)-Lactate <=> Pyruvate. (R)-Lactate + NAD+ <=> Pyruvate + NADH + H+ (R00704, EC 1.1.1.28). Catalysed by D-lactate dehydrogenase: Spa2297_08700.
- Phosphoenolpyruvate => Pyruvate. Nucleoside triphosphate + Pyruvate <=> NDP + Phosphoenolpyruvate (R02320, EC 2.7.1.40). Catalysed by pyruvate kinase: Spa2297_08195, Spa2297_22920.
- Oxaloacetate <=> Phosphoenolpyruvate. GTP + Oxaloacetate <=> GDP + Phosphoenolpyruvate + CO2 (R00431, EC 4.1.1.32). Catalysed by phosphoenolpyruvate carboxykinase (GTP): Spa2297_21070.
- Oxaloacetate <=> Phosphoenolpyruvate. ITP + Oxaloacetate <=> IDP + Phosphoenolpyruvate + CO2 (R00726, EC 4.1.1.32). Catalysed by phosphoenolpyruvate carboxykinase (GTP): Spa2297_21070.
- (S)-Malate <=> Fumarate. (S)-Malate <=> Fumarate + H2O (R01082, EC 4.2.1.2). Catalysed by fumarate hydratase, class I: Spa2297_21355; fumarate hydratase, class II: aspA (Spa2297_21350).
- (S)-Lactate => Acetate. (S)-Lactate + Oxygen <=> Acetate + CO2 + H2O (R00319, EC 1.13.12.4). Catalysed by lactate 2-monooxygenase: Spa2297_29895.
- Ethanol <=> Acetaldehyde. Ethanol + NADP+ <=> Acetaldehyde + NADPH + H+ (R00746, EC 1.1.1.2). Catalysed by alcohol dehydrogenase (NADP+): Spa2297_00370, Spa2297_20915.
- Acetaldehyde <=> Acetyl-CoA. Acetaldehyde + CoA + NAD+ <=> Acetyl-CoA + NADH + H+ (R00228, EC 1.2.1.10). Catalysed by acetaldehyde/propanal dehydrogenase: Spa2297_32965.
- Acetaldehyde <=> Acetate. Acetaldehyde + NAD+ + H2O <=> Acetate + NADH + H+ (R00710, EC 1.2.1.3). Catalysed by aldehyde dehydrogenase (NAD+): Spa2297_06695, Spa2297_18110, Spa2297_20795.
- Acetaldehyde <=> Acetate. Acetaldehyde + NADP+ + H2O <=> Acetate + NADPH + H+ (R00711, EC 1.2.1.-). Catalysed by aldehyde dehydrogenase: Spa2297_04230.
- Ethanol <=> Acetaldehyde. Ethanol + NAD+ <=> Acetaldehyde + NADH + H+ (R00754, EC 1.1.1.1). Catalysed by S-(hydroxymethyl)glutathione dehydrogenase / alcohol dehydrogenase: Spa2297_06690; alcohol dehydrogenase, propanol-preferring: Spa2297_01890, Spa2297_33335.
- (R)-S-Lactoylglutathione => (R)-Lactate. (R)-S-Lactoylglutathione + H2O <=> Glutathione + (R)-Lactate (R01736, EC 3.1.2.6). Catalysed by hydroxyacylglutathione hydrolase: Spa2297_05710.

Compounds on the reference map, across all species
Pyruvate; Acetyl-CoA; Acetate; Oxaloacetate; Succinate; Formate; Thiamin diphosphate; Phosphoenolpyruvate; Malonyl-CoA; Acetaldehyde; Fumarate; (S)-Malate; (S)-Lactate; Acetyl phosphate; (R)-Lactate; Acetoacetyl-CoA; (S)-Lactaldehyde; Ethanol; Methylglyoxal; (R)-Lactaldehyde; (R)-2-Hydroxybutane-1,2,4-tricarboxylate; (R)-2-Ethylmalate; alpha-Isopropylmalate; Acetylenedicarboxylate; (R)-S-Lactoylglutathione; 2-Hydroxyethylenedicarboxylate; 2-(alpha-Hydroxyethyl)thiamine diphosphate; Acetyl adenylate; 2-Propylmalate; Enzyme N6-(lipoyl)lysine; Enzyme N6-(dihydrolipoyl)lysine; [Dihydrolipoyllysine-residue acetyltransferase] S-acetyldihydrolipoyllysine

Modules complete in this genome
- Phosphate acetyltransferase-acetate kinase pathway, acetyl-CoA => acetate (M00579)
- CAM (Crassulacean acid metabolism), dark (M00168)
- Pyruvate oxidation, pyruvate => acetyl-CoA (M00307)

Related pathways
- Glycolysis / Gluconeogenesis; Citrate cycle (TCA cycle); Fatty acid biosynthesis; Alanine, aspartate and glutamate metabolism; Glycine, serine and threonine metabolism; Valine, leucine and isoleucine biosynthesis; Lysine biosynthesis; Glyoxylate and dicarboxylate metabolism; Propanoate metabolism; Butanoate metabolism; Nicotinate and nicotinamide metabolism; Biosynthesis of type II polyketide backbone; Biosynthesis of enediyne antibiotics
